Ether lipid metabolism - Galendromus occidentalis (western predatory mite)
KEGG pathway goe00565
Organism: Galendromus occidentalis (western predatory mite) (Eukaryotes > Animals > other Arthropods > Chelicerates)
The steps and any description are KEGG's general ones. This genome's genes are matched to them by orthology.
Class: Metabolism > Lipid metabolism

[Reactions]
O-1-Alk-1-enyl-2-acyl-sn-glycero-3-phosphoethanolamine => 1-(1-Alkenyl)-sn-glycero-3-phosphoethanolamine. O-1-Alk-1-enyl-2-acyl-sn-glycero-3-phosphoethanolamine + H2O <=> 1-(1-Alkenyl)-sn-glycero-3-phosphoethanolamine + Carboxylate (R07379, EC 3.1.1.4). Catalysed by secretory phospholipase A2: 100898100, 100898289, 100909036, 108864915; calcium-independent phospholipase A2: 100898211, iPLA2-VIA (100898450), 100907119; HRAS-like suppressor 3: 100908451, 100908874.
1-(1-Alkenyl)-sn-glycero-3-phosphoethanolamine => 1-(1-Alkenyl)-sn-glycero-3-phosphate. 1-(1-Alkenyl)-sn-glycero-3-phosphoethanolamine + H2O <=> 1-(1-Alkenyl)-sn-glycero-3-phosphate + Ethanolamine (R07388, EC 3.1.4.39). Catalysed by lysophospholipase D: 100902607.
O-1-Alk-1-enyl-2-acyl-sn-glycero-3-phosphoethanolamine <=> 1-Alkenyl-2-acylglycerol. O-1-Alk-1-enyl-2-acyl-sn-glycero-3-phosphoethanolamine + CMP <=> 1-Alkenyl-2-acylglycerol + CDP-ethanolamine (R07384, EC 2.7.8.1). Catalysed by ethanolaminephosphotransferase: 100897384; choline/ethanolamine phosphotransferase: bbc (100905272).
O-1-Alk-1-enyl-2-acyl-sn-glycero-3-phosphoethanolamine => 2-Acyl-1-(1-alkenyl)-sn-glycero-3-phosphate. O-1-Alk-1-enyl-2-acyl-sn-glycero-3-phosphoethanolamine + H2O <=> 2-Acyl-1-(1-alkenyl)-sn-glycero-3-phosphate + Ethanolamine (R07385, EC 3.1.4.4). Catalysed by phospholipase D1/2: Pld (100898421); phospholipase D3/4: 100899085.
1-Alkyl-2-acetyl-sn-glycerol => 2-Acetyl-1-alkyl-sn-glycero-3-phosphocholine. CDP-choline + 1-Alkyl-2-acetyl-sn-glycerol <=> CMP + 2-Acetyl-1-alkyl-sn-glycero-3-phosphocholine (R04321, EC 2.7.8.2). Catalysed by choline/ethanolamine phosphotransferase: bbc.
2-Acetyl-1-alkyl-sn-glycero-3-phosphocholine => 1-Organyl-2-lyso-sn-glycero-3-phosphocholine. 2-Acetyl-1-alkyl-sn-glycero-3-phosphocholine + H2O <=> 1-Organyl-2-lyso-sn-glycero-3-phosphocholine + Acetate (R04452, EC 3.1.1.47). Catalysed by platelet-activating factor acetylhydrolase: 100897726; platelet-activating factor acetylhydrolase IB subunit alpha: Lis-1 (100908486); platelet-activating factor acetylhydrolase IB subunit beta/gamma: Paf-AHalpha (100906196).
1-Organyl-2-lyso-sn-glycero-3-phosphocholine => 2-Acetyl-1-alkyl-sn-glycero-3-phosphocholine. Acetyl-CoA + 1-Organyl-2-lyso-sn-glycero-3-phosphocholine <=> CoA + 2-Acetyl-1-alkyl-sn-glycero-3-phosphocholine (R03437, EC 2.3.1.67). Catalysed by lysophosphatidylcholine acyltransferase / lyso-PAF acetyltransferase: LPCAT (100903464).
1-Organyl-2-lyso-sn-glycero-3-phosphocholine => 1-Radyl-2-acyl-sn-glycero-3-phosphocholine. Acyl-CoA + 1-Organyl-2-lyso-sn-glycero-3-phosphocholine <=> CoA + 1-Radyl-2-acyl-sn-glycero-3-phosphocholine (R03438, EC 2.3.1.23). Catalysed by lysophosphatidylcholine acyltransferase / lyso-PAF acetyltransferase: LPCAT.
1-Radyl-2-acyl-sn-glycero-3-phosphocholine => 1-Organyl-2-lyso-sn-glycero-3-phosphocholine. 1-Radyl-2-acyl-sn-glycero-3-phosphocholine + H2O <=> 1-Organyl-2-lyso-sn-glycero-3-phosphocholine + Carboxylate (R07387, EC 3.1.1.4). Catalysed by secretory phospholipase A2: 100898100, 100898289, 100909036, 108864915; calcium-independent phospholipase A2: 100898211, iPLA2-VIA, 100907119; HRAS-like suppressor 3: 100908451, 100908874.
2-Acyl-1-alkyl-sn-glycero-3-phosphate => 1-Alkyl-2-acylglycerol. 2-Acyl-1-alkyl-sn-glycero-3-phosphate + H2O <=> 1-Alkyl-2-acylglycerol + Orthophosphate (R04162, EC 3.1.3.4). Catalysed by phospholipid phosphatase: 100905539, 100908337.
1-Alkyl-2-acylglycerol => 1-Alkyl-2-acylglycerophosphoethanolamine. CDP-ethanolamine + 1-Alkyl-2-acylglycerol <=> CMP + 1-Alkyl-2-acylglycerophosphoethanolamine (R06364, EC 2.7.8.1). Catalysed by ethanolaminephosphotransferase: 100897384; choline/ethanolamine phosphotransferase: bbc.
1-Alkyl-2-acylglycerol => 1-Radyl-2-acyl-sn-glycero-3-phosphocholine. 1-Alkyl-2-acylglycerol + CDP-choline <=> 1-Radyl-2-acyl-sn-glycero-3-phosphocholine + CMP (R07389, EC 2.7.8.2). Catalysed by choline/ethanolamine phosphotransferase: bbc.
Galactosyl-1-alkyl-2-acylglycerol => Seminolipid. 3'-Phosphoadenylyl sulfate + Galactosyl-1-alkyl-2-acylglycerol <=> Adenosine 3',5'-bisphosphate + Seminolipid (R10805, EC 2.8.2.11). Catalysed by galactosylceramide sulfotransferase: 100899381, 100902778.

[Other genes on the map]
100898218
100900196
100900375
100901631
100904390
100907150
